# Phytohormone action > gibberellin

Organism: Physcomitrium patens
Source: MapMan bin assignment (MapMan store resource 542)

Phytohormone action > gibberellin > biosynthesis (6):
- pp3c20_830v3.1
- pp3c7_1650v3.1
- pp3c20_800v3.1
- pp3c26_14320v3.1
- pp3c1_41820v3.1
- pp3c7_1880v3.1

Phytohormone action > gibberellin > perception and signal transduction (5):
pp3c23_16130v3.1, pp3c1_15680v3.1, pp3c2_21080v3.1, pp3c19_8310v3.1, pp3c22_7230v3.1

Phytohormone action > gibberellin > modification and degradation (3):
pp3c16_20180v3.1, pp3c3_19530v3.1, pp3c5_3220v3.1

Identifier: 11.6
Parent bin: Phytohormone action
Child terms with annotated genes: Phytohormone action > gibberellin > biosynthesis (6); Phytohormone action > gibberellin > perception and signal transduction (5); Phytohormone action > gibberellin > modification and degradation (3)
